Organism: Geospiza fortis. Proteins placed by automatic annotation (unreviewed entries).

Sub-pathway: serotonin from L-tryptophan
Step 1 of 2: tryptophan 5-monooxygenase (EC 1.14.16.4). Genes: TPH1 (A0A6I9HPL9), TPH2 (A0A6I9ZAG0)
  (6R)-L-erythro-5,6,7,8-tetrahydrobiopterin + L-tryptophan + O2 = 5-hydroxy-L-tryptophan + (4aS,6R)-4a-hydroxy-L-erythro-5,6,7,8-tetrahydrobiopterin [RHEA:16709]

Pathway: serotonin biosynthesis (aromatic compound metabolism) in Geospiza fortis.
